# Arginine and proline metabolism - Kingella potus
KEGG pathway kpot00330
Organism: Kingella potus (Prokaryotes > Bacteria > Betaproteobacteria > Kingella)
Derived from the reference map by orthology, which does not show that the pathway is active here.
Class: Metabolism > Amino acid metabolism

## Polyamine biosynthesis, arginine => agmatine => putrescine => spermidine (module M00133, partly present)
(1) L-Arginine => Agmatine. Reaction R00566. No gene is listed for this step.
(2) Agmatine => Putrescine. Reaction R01157. No gene is listed for this step.
(3) New starting compound: S-Adenosyl-L-methionine => S-Adenosylmethioninamine. S-Adenosyl-L-methionine + H+ <=> S-Adenosylmethioninamine + CO2 (R00178, EC 4.1.1.50). Catalysed by S-adenosylmethionine decarboxylase: speD (LVJ84_09730).
(4) S-Adenosylmethioninamine + Putrescine => Spermidine. S-Adenosylmethioninamine + Putrescine <=> 5'-Methylthioadenosine + Spermidine (R01920, EC 2.5.1.16). Catalysed by spermidine synthase: LVJ84_05425, LVJ84_07690.

## Further reactions
- L-erythro-4-Hydroxyglutamate => (4R)-4-Hydroxy-2-oxoglutarate. L-erythro-4-Hydroxyglutamate + 2-Oxoglutarate <=> (4R)-4-Hydroxy-2-oxoglutarate + L-Glutamate (R05052, EC 2.6.1.1). Catalysed by aspartate aminotransferase: LVJ84_07785.
- Peptide => L-Proline. Peptide + H2O <=> L-Proline + Peptide (R00135, EC 3.4.11.5). Catalysed by proline iminopeptidase: pip (LVJ84_06545).
